ammonia assimilation cycle III in Paragemmobacter aquarius
Subsystem of Gemmobacter-aquarius (paromita98/RECONSTRUCTION-OF-GENOME-SCALE-METABOLIC-MODEL), a genome-scale metabolic model of Paragemmobacter aquarius. It holds 5 reactions and 2 genes.

reaction | equation | compartment | EC | gene rule | PMID
D-Glutamine amidohydrolase | H2O + D-Glutamine → NH3 + D-Glutamate | cytosol | 3.5.1.38, 3.5.1.2 | NZ_CP028918_1_2410979_2410332 | -
glutamine synthetase, putative | NH3 + ATP + Undecaprenyl-diphospho-N-acetylmuramoyl-(N-acetylglucosamine)-L-alanyl-D-glutamyl-L-lysyl-D-alanyl-D-alanine → Phosphate + H+ + ADP + Undecaprenyl-diphospho-N-acetylmuramoyl-(N-acetylglucosamine)-L-alanyl-D-glutaminyl-L-lysyl-D-alanyl-D-alanine | cytosol | 6.3.1.2 | NZ_CP028918_1_2281880_2283196 | -
glutamine synthetase, putative | NH3 + ATP + Undecaprenyl-diphospho-N-acetylmuramoyl--N-acetylglucosamine-L-ala-D-glu-meso-2-6-diaminopimeloyl-D-ala-D-ala → Phosphate + H+ + ADP + Undecaprenyl-diphospho-N-acetylmuramoyl-(N-acetylglucosamine)-L-alanyl-D-glutaminyl-meso-2,6-diaminopimeloyl-D-alanyl-D-alanine | cytosol | 6.3.1.2 | NZ_CP028918_1_2281880_2283196 | -
L-Glutamate:ammonia ligase (ADP-forming) | NH3 + ATP + L-Glutamate → Phosphate + H+ + ADP + L-Glutamine | cytosol | 6.3.1.2 | NZ_CP028918_1_2281880_2283196 | -
L-Glutamine amidohydrolase | H2O + L-Glutamine → NH3 + L-Glutamate | cytosol | 3.5.1.38, 3.5.1.2 | NZ_CP028918_1_2410979_2410332 | -